# Glycolysis / Gluconeogenesis - Salmonella sp. SSDFZ69
KEGG pathway salz00010
Organism: Salmonella sp. SSDFZ69 (Prokaryotes > Bacteria > Enterobacteria > Salmonella)
Projected from a reference pathway through KEGG orthologs, so not all of it need apply to this organism.
Class: Metabolism > Carbohydrate metabolism

Glycolysis is the process of converting glucose into pyruvate and generating small amounts of ATP (energy) and NADH (reducing power). It is a central pathway that produces important precursor metabolites: six-carbon compounds of glucose-6P and fructose-6P and three-carbon compounds of glycerone-P, glyceraldehyde-3P, glycerate-3P, phosphoenolpyruvate, and pyruvate. Acetyl-CoA, another important precursor metabolite, is produced by oxidative decarboxylation of pyruvate. When the enzyme genes of this pathway are examined in completely sequenced genomes, the reaction steps of three-carbon compounds from glycerone-P to pyruvate form a conserved core module, which is found in almost all organisms and which sometimes contains operon structures in bacterial genomes. Gluconeogenesis is a synthesis pathway of glucose from noncarbohydrate precursors. It is essentially a reversal of glycolysis with minor variations of alternative paths.

Glycolysis (Embden-Meyerhof pathway), glucose => pyruvate (module M00001, complete in this genome)
1. alpha-D-Glucose => alpha-D-Glucose 6-phosphate. ATP + alpha-D-Glucose <=> ADP + alpha-D-Glucose 6-phosphate (R01786, EC 2.7.1.2). Catalysed by glucokinase: EOS98_06955.
2. alpha-D-Glucose 6-phosphate <=> D-Fructose 6-phosphate (R13199, EC 5.3.1.9). Catalysed by glucose-6-phosphate isomerase: EOS98_21215.
3. D-Fructose 6-phosphate => D-Fructose 1,6-bisphosphate. ATP + D-Fructose 6-phosphate <=> ADP + D-Fructose 1,6-bisphosphate (R00756, EC 2.7.1.11). Catalysed by 6-phosphofructokinase 1: EOS98_22000; 6-phosphofructokinase 2: pfkB (EOS98_12835).
4. D-Fructose 1,6-bisphosphate <=> Glycerone phosphate + D-Glyceraldehyde 3-phosphate (R01068, EC 4.1.2.13). Catalysed by fructose-bisphosphate aldolase, class II: EOS98_04035; fructose-bisphosphate aldolase, class I: EOS98_08265.
5. Glycerone phosphate <=> D-Glyceraldehyde 3-phosphate. D-Glyceraldehyde 3-phosphate <=> Glycerone phosphate (R01015, EC 5.3.1.1). Catalysed by triosephosphate isomerase (TIM): EOS98_21905.
6. D-Glyceraldehyde 3-phosphate <=> 3-Phospho-D-glyceroyl phosphate. D-Glyceraldehyde 3-phosphate + Orthophosphate + NAD+ <=> 3-Phospho-D-glyceroyl phosphate + NADH + H+ (R01061, EC 1.2.1.12). Catalysed by glyceraldehyde 3-phosphate dehydrogenase (phosphorylating): EOS98_13020.
7. 3-Phospho-D-glyceroyl phosphate <=> 3-Phospho-D-glycerate. ATP + 3-Phospho-D-glycerate <=> ADP + 3-Phospho-D-glyceroyl phosphate (R01512, EC 2.7.2.3). Catalysed by phosphoglycerate kinase: EOS98_04030.
8. 3-Phospho-D-glycerate <=> 2-Phospho-D-glycerate. 2-Phospho-D-glycerate <=> 3-Phospho-D-glycerate (R01518, EC 5.4.2.11, 5.4.2.12). Catalysed by 2,3-bisphosphoglycerate-dependent phosphoglycerate mutase: EOS98_15315; 2,3-bisphosphoglycerate-independent phosphoglycerate mutase: EOS98_00715; 2,3-bisphosphoglycerate-dependent phosphoglycerate mutase: gpmB (EOS98_19315).
9. 2-Phospho-D-glycerate <=> Phosphoenolpyruvate. 2-Phospho-D-glycerate <=> Phosphoenolpyruvate + H2O (R00658, EC 4.2.1.11). Catalysed by enolase 1/2/3: EOS98_04725.
10. Phosphoenolpyruvate => Pyruvate. ATP + Pyruvate <=> ADP + Phosphoenolpyruvate (R00200, EC 2.7.1.40). Catalysed by pyruvate kinase: EOS98_09665, EOS98_12580.

Gluconeogenesis, oxaloacetate => fructose-6P (module M00003, complete in this genome)
1. Oxaloacetate => Phosphoenolpyruvate. ATP + Oxaloacetate <=> ADP + Phosphoenolpyruvate + CO2 (R00341, EC 4.1.1.49). Catalysed by phosphoenolpyruvate carboxykinase (ATP): pckA (EOS98_01775).
2. Phosphoenolpyruvate <=> 2-Phospho-D-glycerate. Reaction R00658 (EOS98_04725), as in step 9 of module M00001.
3. 2-Phospho-D-glycerate <=> 3-Phospho-D-glycerate. Reaction R01518 (EOS98_15315, EOS98_00715, gpmB), as in step 8 of module M00001.
4. 3-Phospho-D-glycerate <=> 3-Phospho-D-glyceroyl phosphate. Reaction R01512 (EOS98_04030), as in step 7 of module M00001.
5. 3-Phospho-D-glyceroyl phosphate <=> D-Glyceraldehyde 3-phosphate. Reaction R01061 (EOS98_13020), as in step 6 of module M00001.
6. D-Glyceraldehyde 3-phosphate <=> Glycerone phosphate. Reaction R01015 (EOS98_21905), as in step 5 of module M00001.
7. Glycerone phosphate + D-Glyceraldehyde 3-phosphate <=> D-Fructose 1,6-bisphosphate. Reaction R01068 (EOS98_04035, EOS98_08265), as in step 4 of module M00001.
8. D-Fructose 1,6-bisphosphate => D-Fructose 6-phosphate. D-Fructose 1,6-bisphosphate + H2O <=> D-Fructose 6-phosphate + Orthophosphate (R00762, EC 3.1.3.11). Catalysed by fructose-1,6-bisphosphatase II: glpX (EOS98_21885); fructose-1,6-bisphosphatase I: EOS98_20160.

Pyruvate oxidation, pyruvate => acetyl-CoA (module M00307, complete in this genome)
1. Pyruvate + Thiamin diphosphate => 2-(alpha-Hydroxyethyl)thiamine diphosphate. Pyruvate + Thiamin diphosphate <=> 2-(alpha-Hydroxyethyl)thiamine diphosphate + CO2 (R00014, EC 1.2.4.1). Catalysed by pyruvate dehydrogenase E1 component: aceE (EOS98_18455).
2. 2-(alpha-Hydroxyethyl)thiamine diphosphate + Enzyme N6-(lipoyl)lysine <=> [Dihydrolipoyllysine-residue acetyltransferase] S-acetyldihydrolipoyllysine + Thiamin diphosphate (R03270, EC 1.2.4.1). Catalysed by pyruvate dehydrogenase E1 component: aceE.
3. [Dihydrolipoyllysine-residue acetyltransferase] S-acetyldihydrolipoyllysine <=> Acetyl-CoA + Enzyme N6-(dihydrolipoyl)lysine. Acetyl-CoA + Enzyme N6-(dihydrolipoyl)lysine <=> CoA + [Dihydrolipoyllysine-residue acetyltransferase] S-acetyldihydrolipoyllysine (R02569, EC 2.3.1.12). Catalysed by pyruvate dehydrogenase E2 component (dihydrolipoyllysine-residue acetyltransferase): EOS98_18450.
- Alternative to steps 1-3: Pyruvate => Acetyl-CoA. Pyruvate + CoA + NAD+ <=> Acetyl-CoA + CO2 + NADH + H+ (R00209, EC 1.2.1.104). Catalysed by pyruvate dehydrogenase E1 component: aceE; dihydrolipoyl dehydrogenase: lpdA (EOS98_18445); pyruvate dehydrogenase E2 component (dihydrolipoyllysine-residue acetyltransferase): EOS98_18450. Alternatively: 2 Reduced ferredoxin + Acetyl-CoA + CO2 + 2 H+ <=> 2 Oxidized ferredoxin + Pyruvate + CoA (R01196, EC 1.2.7.1). Catalysed by pyruvate-ferredoxin/flavodoxin oxidoreductase: nifJ (EOS98_11100). Alternatively: Pyruvate + CoA + Oxidized flavodoxin <=> Acetyl-CoA + CO2 + Reduced flavodoxin (R10866, EC 1.2.8.1). Catalysed by pyruvate-ferredoxin/flavodoxin oxidoreductase: nifJ.
4. Enzyme N6-(dihydrolipoyl)lysine <=> Enzyme N6-(lipoyl)lysine. Enzyme N6-(dihydrolipoyl)lysine + NAD+ <=> Enzyme N6-(lipoyl)lysine + NADH + H+ (R07618, EC 1.8.1.4). Catalysed by dihydrolipoyl dehydrogenase: lpdA.

Further reactions
- alpha-D-Glucose <=> beta-D-Glucose (R01602, EC 5.1.3.3). Catalysed by aldose 1-epimerase: galM (EOS98_15310), EOS98_22225.
- beta-D-Glucose => beta-D-Glucose 6-phosphate. ATP + beta-D-Glucose <=> ADP + beta-D-Glucose 6-phosphate (R01600, EC 2.7.1.2). Catalysed by glucokinase: EOS98_06955.
- alpha-D-Glucose 6-phosphate <=> beta-D-Glucose 6-phosphate (R02739, EC 5.1.3.15, 5.3.1.9). Catalysed by glucose-6-phosphate 1-epimerase: EOS98_13030; glucose-6-phosphate isomerase: EOS98_21215.
- alpha-D-Glucose 6-phosphate <=> beta-D-Fructose 6-phosphate (R02740, EC 5.3.1.9). Catalysed by glucose-6-phosphate isomerase: EOS98_21215.
- Pyruvate <=> Phosphoenolpyruvate. ATP + Pyruvate + H2O <=> AMP + Phosphoenolpyruvate + Orthophosphate (R00199, EC 2.7.9.2). Catalysed by pyruvate, water dikinase: EOS98_12725.
- Acetate => Acetyl-CoA. ATP + Acetate + CoA <=> AMP + Diphosphate + Acetyl-CoA (R00235, EC 6.2.1.1). Catalysed by acetyl-CoA synthetase: acs (EOS98_20940).
- Acetaldehyde <=> Acetate. Acetaldehyde + NADP+ + H2O <=> Acetate + NADPH + H+ (R00711, EC 1.2.1.-). Catalysed by aldehyde dehydrogenase: EOS98_00850.
- Ethanol <=> Acetaldehyde. Ethanol + NADP+ <=> Acetaldehyde + NADPH + H+ (R00746, EC 1.1.1.2). Catalysed by alcohol/geraniol dehydrogenase (NADP+): EOS98_19795.
- Ethanol <=> Acetaldehyde. Ethanol + NAD+ <=> Acetaldehyde + NADH + H+ (R00754, EC 1.1.1.1). Catalysed by alcohol dehydrogenase: fucO (EOS98_22090); S-(hydroxymethyl)glutathione dehydrogenase / alcohol dehydrogenase: EOS98_11220; alcohol dehydrogenase: eutG (EOS98_06660); acetaldehyde dehydrogenase / alcohol dehydrogenase: EOS98_10500, EOS98_15045; alcohol dehydrogenase, propanol-preferring: adhP (EOS98_11565).
- D-Glucose 1-phosphate => alpha-D-Glucose. D-Glucose 1-phosphate + H2O <=> alpha-D-Glucose + Orthophosphate (R00947, EC 3.1.3.10). Catalysed by glucose-1-phosphatase: EOS98_14015; glucose-1-phosphatase: EOS98_22195.
- D-Glucose 1-phosphate <=> alpha-D-Glucose 6-phosphate (R00959, EC 5.4.2.2). Catalysed by phosphoglucomutase: EOS98_15630.
- D-Glucose => alpha-D-Glucose 6-phosphate. Protein N(pi)-phospho-L-histidine + D-Glucose <=> Protein histidine + alpha-D-Glucose 6-phosphate (R02738, EC 2.7.1.199). Catalysed by sugar PTS system EIIA component: EOS98_06800; glucose PTS system EIICB or EIICBA component: EOS98_13535; maltose/glucose PTS system EIICB component: EOS98_12130.
- Salicin => Salicin 6-phosphate. Protein N(pi)-phospho-L-histidine + Salicin <=> Protein histidine + Salicin 6-phosphate (R04394, EC 2.7.1.-). Catalysed by sugar PTS system EIIA component: EOS98_06800.
- Salicin 6-phosphate => beta-D-Glucose 6-phosphate. Salicin 6-phosphate + H2O <=> Salicyl alcohol + beta-D-Glucose 6-phosphate (R05134, EC 3.2.1.86). Catalysed by 6-phospho-beta-glucosidase: EOS98_12885; 6-phospho-beta-glucosidase: EOS98_00320, EOS98_04150.
- Arbutin => Arbutin 6-phosphate. Protein N(pi)-phospho-L-histidine + Arbutin <=> Protein histidine + Arbutin 6-phosphate (R05132, EC 2.7.1.-). Catalysed by sugar PTS system EIIA component: EOS98_06800.
- Arbutin 6-phosphate => beta-D-Glucose 6-phosphate. Arbutin 6-phosphate + H2O <=> Hydroquinone + beta-D-Glucose 6-phosphate (R05133, EC 3.2.1.86). Catalysed by 6-phospho-beta-glucosidase: EOS98_12885; 6-phospho-beta-glucosidase: EOS98_00320, EOS98_04150.

Compounds on the reference map, across all species
Pyruvate; Acetyl-CoA; D-Glucose; Acetate; Oxaloacetate; Thiamin diphosphate; Phosphoenolpyruvate; Acetaldehyde; D-Fructose 6-phosphate; D-Glucose 1-phosphate; Glycerone phosphate; D-Glyceraldehyde 3-phosphate; (S)-Lactate; 3-Phospho-D-glycerate; beta-D-Glucose; 3-Phospho-D-glyceroyl phosphate; alpha-D-Glucose; D-Fructose 1,6-bisphosphate; Ethanol; 2-Phospho-D-glycerate; alpha-D-Glucose 6-phosphate; 2,3-Bisphospho-D-glycerate; beta-D-Glucose 6-phosphate; Salicin; 2-(alpha-Hydroxyethyl)thiamine diphosphate; Arbutin; Arbutin 6-phosphate; Salicin 6-phosphate; Enzyme N6-(lipoyl)lysine; Enzyme N6-(dihydrolipoyl)lysine; [Dihydrolipoyllysine-residue acetyltransferase] S-acetyldihydrolipoyllysine

Modules complete in this genome
- Glycolysis, core module involving three-carbon compounds (M00002)
- Gluconeogenesis, oxaloacetate => fructose-6P (M00003)
- Glycolysis (Embden-Meyerhof pathway), glucose => pyruvate (M00001)
- Pyruvate oxidation, pyruvate => acetyl-CoA (M00307)

Related pathways
- Citrate cycle (TCA cycle); Pentose phosphate pathway; Starch and sucrose metabolism; Pyruvate metabolism; Propanoate metabolism; Carbon fixation by Calvin cycle
